Tetrahydrofolate interconversion in Streptomyces vinaceus

Class: One-carbon metabolism. Proteins placed by automatic annotation (unreviewed entries).

Member: glycine hydroxymethyltransferase (EC 2.1.2.1). Genes: glyA (CP980_10685, A0A5J6J3M1), glyA (CP980_13240, A0A5J6J516), glyA (CP980_10130, A0A5J6J9C9)
  (6R)-5,10-methylene-5,6,7,8-tetrahydrofolate + glycine + H2O = (6S)-5,6,7,8-tetrahydrofolate + L-serine [RHEA:15481]
Member: methylenetetrahydrofolate reductase (NADH) (EC 1.5.1.54); methylenetetrahydrofolate reductase [NAD(P)H] (EC 1.5.1.20). Genes: metF (CP980_24320, A0A5J6J9C8)
  (6S)-5-methyl-5,6,7,8-tetrahydrofolate + NAD(+) = (6R)-5,10-methylene-5,6,7,8-tetrahydrofolate + NADH + H(+) [RHEA:19821]
Member: methylenetetrahydrofolate dehydrogenase (NADP(+)) (EC 1.5.1.5); methenyltetrahydrofolate cyclohydrolase (EC 3.5.4.9). Genes: folD (CP980_06320, A0A5J6JGN7)
  (6R)-5,10-methylene-5,6,7,8-tetrahydrofolate + NADP(+) = (6R)-5,10-methenyltetrahydrofolate + NADPH [RHEA:22812]
  (6R)-5,10-methenyltetrahydrofolate + H2O = (6R)-10-formyltetrahydrofolate + H(+) [RHEA:23700]
Member: methenyltetrahydrofolate cyclohydrolase (EC 3.5.4.9); methylenetetrahydrofolate dehydrogenase (NADP(+)) (EC 1.5.1.5). Genes: folD (CP980_13295, A0A5J6J8M0)
  (6R)-5,10-methenyltetrahydrofolate + H2O = (6R)-10-formyltetrahydrofolate + H(+) [RHEA:23700]
  (6R)-5,10-methylene-5,6,7,8-tetrahydrofolate + NADP(+) = (6R)-5,10-methenyltetrahydrofolate + NADPH [RHEA:22812]
Other members. Genes: CP980_30920 (A0A5J6JEF0)
